L-alanine degradation II (to D-lactate) in Penicillium oxalicum
Subsystem of Poxalicum (Penicillium-GEMs), a genome-scale metabolic model of Penicillium oxalicum. It holds 3 reactions and 3 genes.
The model file names no subsystems; reactions are grouped by the subsystem or pathway that their identifiers have in BiGG, VMH, KEGG or MetaCyc, so a group may be only a fragment of its pathway.

1. no name ENZRXN-261 (DLACTDEHYDROGNAD-RXN)
   NADH + H+ (PROTON_CCO-CYTOSOL) + pyruvate -> (R)-lactate + NAD+
   Genes: 35

2. no name ENZRXN-13519 (GLUTAMATE-DEHYDROGENASE-RXN)
   NAD+ + L-glutamate (GLT_CCO-CYTOSOL) + H2O <-> H+ (PROTON_CCO-CYTOSOL) + ammonium (AMMONIUM_CCO-CYTOSOL) + 2-oxoglutarate + NADH
   Genes: 6147

3. no name ENZRXN-13592 (ALANINE-AMINOTRANSFERASE-RXN)
   L-alanine (L-ALPHA-ALANINE_CCO-CYTOSOL) + 2-oxoglutarate <-> L-glutamate (GLT_CCO-CYTOSOL) + pyruvate
   Genes: 8839

Genes: 35, 6147, 8839